Prostaglandin biosynthesis in Aptenodytes forsteri

Class: Lipid metabolism. Proteins placed by automatic annotation (unreviewed entries).

Member: prostaglandin-E synthase (EC 5.3.99.3). Genes: AS27_01565 (A0A087RGV1)
  prostaglandin H2 = prostaglandin E2 [RHEA:12893]
  prostaglandin H2 = (12S)-hydroxy-(5Z,8E,10E)-heptadecatrienoate + malonaldehyde [RHEA:48644]
Member. Genes: AS27_12714 (A0A087QHT0), AS27_13700 (A0A087R4L9)
  (9Z,12Z)-octadecadienoate + AH2 + O2 = (9R)-hydroxy-(10E,12Z)-octadecadienoate + A + H2O [RHEA:75447]
  (9Z,12Z)-octadecadienoate + AH2 + O2 = (9S)-hydroxy-(10E,12Z)-octadecadienoate + A + H2O [RHEA:75459]
  (9Z,12Z)-octadecadienoate + AH2 + O2 = (13S)-hydroxy-(9Z,11E)-octadecadienoate + A + H2O [RHEA:75451]
  (9Z,12Z)-octadecadienoate + AH2 + O2 = (13R)-hydroxy-(9Z,11E)-octadecadienoate + A + H2O [RHEA:75455]
